Organism: Malus domestica
Source: PlantRegMap (part 8 of 8)
Method: promoter scan with the factor's binding motif, no further support

Genes with the motif in their promoter, continued:
MDP0000726014, MDP0000726167, MDP0000726292, MDP0000726351, MDP0000726373, MDP0000726467, MDP0000726802, MDP0000727169, MDP0000727431, MDP0000727570, MDP0000727725, MDP0000727836, MDP0000728054, MDP0000728167, MDP0000728228, MDP0000728433, MDP0000728451, MDP0000728753, MDP0000728755, MDP0000728989, MDP0000729050, MDP0000729076, MDP0000729114, MDP0000729374, MDP0000729468,
MDP0000729532, MDP0000729657, MDP0000729817, MDP0000729847, MDP0000730107, MDP0000730224, MDP0000730308, MDP0000730653, MDP0000730881, MDP0000730900, MDP0000730994, MDP0000731083, MDP0000731123, MDP0000731330, MDP0000731356, MDP0000731415, MDP0000731637, MDP0000731838, MDP0000732025, MDP0000732061, MDP0000732207, MDP0000732246, MDP0000732267, MDP0000732456, MDP0000732635,
MDP0000733033, MDP0000733075, MDP0000733157, MDP0000733437, MDP0000733468, MDP0000733745, MDP0000733746, MDP0000733791, MDP0000734325, MDP0000734422, MDP0000734535, MDP0000734554, MDP0000734600, MDP0000734649, MDP0000734661, MDP0000735252, MDP0000735372, MDP0000735421, MDP0000735590, MDP0000736035, MDP0000736077, MDP0000736225, MDP0000736236, MDP0000736365, MDP0000736385,
MDP0000736387, MDP0000736489, MDP0000736762, MDP0000736875, MDP0000737010, MDP0000737054, MDP0000737128, MDP0000737171, MDP0000737209, MDP0000737281, MDP0000737324, MDP0000737390, MDP0000737403, MDP0000737586, MDP0000737716, MDP0000738522, MDP0000738572, MDP0000738631, MDP0000738777, MDP0000738781, MDP0000739019, MDP0000739149, MDP0000739210, MDP0000739286, MDP0000739473,
MDP0000739593, MDP0000739927, MDP0000739929, MDP0000739955, MDP0000739957, MDP0000740070, MDP0000740503, MDP0000740574, MDP0000740648, MDP0000740656, MDP0000741065, MDP0000742177, MDP0000742228, MDP0000742243, MDP0000742328, MDP0000742436, MDP0000742467, MDP0000742567, MDP0000742797, MDP0000742908, MDP0000743253, MDP0000743449, MDP0000743459, MDP0000743523, MDP0000743705,
MDP0000743755, MDP0000743866, MDP0000743997, MDP0000744003, MDP0000744050, MDP0000744149, MDP0000744301, MDP0000744407, MDP0000744418, MDP0000744586, MDP0000744610, MDP0000744725, MDP0000744833, MDP0000744896, MDP0000745129, MDP0000745371, MDP0000745677, MDP0000745725, MDP0000745795, MDP0000746482, MDP0000746485, MDP0000746621, MDP0000746803, MDP0000746897, MDP0000746905,
MDP0000747159, MDP0000747225, MDP0000747268, MDP0000747303, MDP0000747397, MDP0000747687, MDP0000747765, MDP0000747808, MDP0000748146, MDP0000748479, MDP0000748548, MDP0000748617, MDP0000748669, MDP0000749149, MDP0000749285, MDP0000749555, MDP0000749719, MDP0000749755, MDP0000749757, MDP0000750217, MDP0000750374, MDP0000750408, MDP0000750535, MDP0000750542, MDP0000750544,
MDP0000750556, MDP0000750612, MDP0000751362, MDP0000751442, MDP0000751498, MDP0000751976, MDP0000752158, MDP0000752265, MDP0000752464, MDP0000752720, MDP0000752881, MDP0000752918, MDP0000752954, MDP0000753041, MDP0000753149, MDP0000753159, MDP0000753318, MDP0000753382, MDP0000753637, MDP0000753748, MDP0000753946, MDP0000754012, MDP0000754160, MDP0000754275, MDP0000754298,
MDP0000754312, MDP0000754365, MDP0000754445, MDP0000754524, MDP0000754682, MDP0000754718, MDP0000754732, MDP0000755159, MDP0000755183, MDP0000755270, MDP0000755275, MDP0000755364, MDP0000755424, MDP0000755511, MDP0000755517, MDP0000755622, MDP0000755849, MDP0000755889, MDP0000755899, MDP0000756205, MDP0000756341, MDP0000756353, MDP0000756398, MDP0000756448, MDP0000756575,
MDP0000756684, MDP0000757189, MDP0000757436, MDP0000757636, MDP0000757641, MDP0000757701, MDP0000757727, MDP0000757787, MDP0000757970, MDP0000758050, MDP0000758112, MDP0000758319, MDP0000758643, MDP0000758996, MDP0000759204, MDP0000759227, MDP0000759308, MDP0000759336, MDP0000759375, MDP0000759437, MDP0000759530, MDP0000759591, MDP0000759612, MDP0000759922, MDP0000759984,
MDP0000760156, MDP0000760253, MDP0000760357, MDP0000760535, MDP0000760685, MDP0000760767, MDP0000760802, MDP0000761081, MDP0000761145, MDP0000761213, MDP0000761338, MDP0000761360, MDP0000761794, MDP0000761884, MDP0000762034, MDP0000762135, MDP0000762392, MDP0000762575, MDP0000762756, MDP0000762760, MDP0000762895, MDP0000762971, MDP0000763211, MDP0000763497, MDP0000763506,
MDP0000763924, MDP0000763960, MDP0000763968, MDP0000763987, MDP0000764262, MDP0000764263, MDP0000764434, MDP0000764803, MDP0000764903, MDP0000765219, MDP0000765280, MDP0000765438, MDP0000765473, MDP0000765592, MDP0000765944, MDP0000766072, MDP0000766167, MDP0000766213, MDP0000766214, MDP0000766517, MDP0000766591, MDP0000766771, MDP0000767097, MDP0000767179, MDP0000767260,
MDP0000767304, MDP0000767331, MDP0000767337, MDP0000767471, MDP0000767733, MDP0000767832, MDP0000767938, MDP0000768132, MDP0000768176, MDP0000768370, MDP0000768445, MDP0000768597, MDP0000768644, MDP0000768667, MDP0000768683, MDP0000768771, MDP0000768772, MDP0000768891, MDP0000769222, MDP0000769596, MDP0000769609, MDP0000769716, MDP0000769801, MDP0000770377, MDP0000770390,
MDP0000770587, MDP0000770775, MDP0000770809, MDP0000770853, MDP0000770881, MDP0000771151, MDP0000771254, MDP0000771351, MDP0000771505, MDP0000771561, MDP0000771589, MDP0000771727, MDP0000771887, MDP0000771996, MDP0000772040, MDP0000772278, MDP0000772371, MDP0000772373, MDP0000772420, MDP0000772479, MDP0000772560, MDP0000772731, MDP0000773013, MDP0000773021, MDP0000773068,
MDP0000773097, MDP0000773166, MDP0000773444, MDP0000773481, MDP0000773485, MDP0000773609, MDP0000773674, MDP0000774068, MDP0000774110, MDP0000774227, MDP0000774329, MDP0000774361, MDP0000774839, MDP0000774924, MDP0000775016, MDP0000775116, MDP0000775321, MDP0000775665, MDP0000775669, MDP0000775949, MDP0000776169, MDP0000776452, MDP0000776499, MDP0000776715, MDP0000777125,
MDP0000777253, MDP0000777336, MDP0000777702, MDP0000777828, MDP0000778016, MDP0000778113, MDP0000778268, MDP0000778575, MDP0000778798, MDP0000779091, MDP0000779747, MDP0000779773, MDP0000780012, MDP0000780199, MDP0000780281, MDP0000780338, MDP0000780459, MDP0000780462, MDP0000780549, MDP0000780674, MDP0000780720, MDP0000780740, MDP0000780769, MDP0000780773, MDP0000780878,
MDP0000780947, MDP0000781028, MDP0000781078, MDP0000781188, MDP0000781200, MDP0000781460, MDP0000781519, MDP0000781698, MDP0000781875, MDP0000782359, MDP0000782410, MDP0000782661, MDP0000782742, MDP0000782875, MDP0000782890, MDP0000782892, MDP0000782908, MDP0000783034, MDP0000783061, MDP0000783120, MDP0000783444, MDP0000783676, MDP0000783759, MDP0000783760, MDP0000783818,
MDP0000783824, MDP0000783833, MDP0000784015, MDP0000784168, MDP0000784187, MDP0000784297, MDP0000784608, MDP0000784851, MDP0000784909, MDP0000784942, MDP0000784949, MDP0000784969, MDP0000785138, MDP0000785223, MDP0000785226, MDP0000785391, MDP0000785412, MDP0000785413, MDP0000785438, MDP0000785513, MDP0000785523, MDP0000785544, MDP0000785615, MDP0000785636, MDP0000785691,
MDP0000785770, MDP0000785794, MDP0000785966, MDP0000786039, MDP0000786165, MDP0000786166, MDP0000786226, MDP0000786331, MDP0000786353, MDP0000786392, MDP0000786650, MDP0000786851, MDP0000787137, MDP0000787433, MDP0000787655, MDP0000787720, MDP0000788016, MDP0000788110, MDP0000788154, MDP0000788247, MDP0000788304, MDP0000788371, MDP0000788493, MDP0000788664, MDP0000788707,
MDP0000788964, MDP0000789038, MDP0000789055, MDP0000789056, MDP0000789132, MDP0000789339, MDP0000789537, MDP0000789673, MDP0000789719, MDP0000789766, MDP0000789853, MDP0000790327, MDP0000790635, MDP0000790705, MDP0000791089, MDP0000791092, MDP0000791177, MDP0000791215, MDP0000791232, MDP0000791267, MDP0000791392, MDP0000791464, MDP0000791569, MDP0000791709, MDP0000791995,
MDP0000792088, MDP0000792101, MDP0000792333, MDP0000792536, MDP0000792906, MDP0000793014, MDP0000793160, MDP0000793264, MDP0000793268, MDP0000793351, MDP0000793361, MDP0000793407, MDP0000793656, MDP0000793744, MDP0000794077, MDP0000794484, MDP0000794528, MDP0000794545, MDP0000794663, MDP0000794831, MDP0000794927, MDP0000794936, MDP0000795157, MDP0000795345, MDP0000795432,
MDP0000795593, MDP0000795736, MDP0000795821, MDP0000795863, MDP0000796176, MDP0000796252, MDP0000796379, MDP0000796573, MDP0000796605, MDP0000796629, MDP0000797088, MDP0000797241, MDP0000797451, MDP0000797782, MDP0000797986, MDP0000798198, MDP0000798289, MDP0000798346, MDP0000798757, MDP0000798878, MDP0000798964, MDP0000799054, MDP0000799160, MDP0000799187, MDP0000799392,
MDP0000799400, MDP0000799518, MDP0000799619, MDP0000799658, MDP0000799753, MDP0000799816, MDP0000799893, MDP0000799945, MDP0000799960, MDP0000800299, MDP0000800317, MDP0000800322, MDP0000800338, MDP0000800363, MDP0000800386, MDP0000800387, MDP0000800539, MDP0000800581, MDP0000800689, MDP0000800788, MDP0000800924, MDP0000800974, MDP0000801284, MDP0000801378, MDP0000801478,
MDP0000801521, MDP0000801571, MDP0000801844, MDP0000802170, MDP0000802460, MDP0000802622, MDP0000802663, MDP0000802980, MDP0000802997, MDP0000803089, MDP0000803116, MDP0000803259, MDP0000803267, MDP0000803423, MDP0000803520, MDP0000803527, MDP0000803773, MDP0000803868, MDP0000803911, MDP0000804526, MDP0000804580, MDP0000804605, MDP0000804698, MDP0000804741, MDP0000804812,
MDP0000804883, MDP0000804895, MDP0000804922, MDP0000804928, MDP0000804946, MDP0000804949, MDP0000805037, MDP0000805043, MDP0000805105, MDP0000805271, MDP0000805363, MDP0000805368, MDP0000805369, MDP0000805474, MDP0000805547, MDP0000805630, MDP0000805675, MDP0000805790, MDP0000805895, MDP0000806017, MDP0000806174, MDP0000806186, MDP0000806798, MDP0000806921, MDP0000806945,
MDP0000807147, MDP0000807177, MDP0000807190, MDP0000807331, MDP0000807470, MDP0000807498, MDP0000807600, MDP0000807738, MDP0000807776, MDP0000807780, MDP0000807796, MDP0000807826, MDP0000807958, MDP0000808264, MDP0000808281, MDP0000808464, MDP0000808481, MDP0000808501, MDP0000808772, MDP0000808773, MDP0000808941, MDP0000809004, MDP0000809215, MDP0000809218, MDP0000809276,
MDP0000809280, MDP0000809327, MDP0000809360, MDP0000809452, MDP0000809640, MDP0000809880, MDP0000810034, MDP0000810351, MDP0000810732, MDP0000810883, MDP0000810896, MDP0000810899, MDP0000810939, MDP0000811202, MDP0000811595, MDP0000811641, MDP0000811801, MDP0000811918, MDP0000811981, MDP0000812018, MDP0000812070, MDP0000812209, MDP0000812326, MDP0000812854, MDP0000813097,
MDP0000813111, MDP0000813278, MDP0000813339, MDP0000813554, MDP0000813713, MDP0000813805, MDP0000814024, MDP0000814056, MDP0000814199, MDP0000814347, MDP0000814399, MDP0000814750, MDP0000814798, MDP0000814899, MDP0000815058, MDP0000815270, MDP0000815292, MDP0000815521, MDP0000815644, MDP0000815791, MDP0000815889, MDP0000815966, MDP0000815971, MDP0000816142, MDP0000816248,
MDP0000816260, MDP0000816502, MDP0000816544, MDP0000816794, MDP0000817019, MDP0000817105, MDP0000817244, MDP0000817278, MDP0000817651, MDP0000817710, MDP0000817773, MDP0000817803, MDP0000817831, MDP0000817845, MDP0000817895, MDP0000817919, MDP0000817973, MDP0000818047, MDP0000818374, MDP0000818500, MDP0000818514, MDP0000818802, MDP0000818940, MDP0000818944, MDP0000819026,
MDP0000819132, MDP0000819314, MDP0000819440, MDP0000819523, MDP0000819543, MDP0000819602, MDP0000819614, MDP0000819808, MDP0000819881, MDP0000820227, MDP0000820525, MDP0000820541, MDP0000820780, MDP0000820971, MDP0000821066, MDP0000821124, MDP0000821561, MDP0000821608, MDP0000821699, MDP0000821787, MDP0000821940, MDP0000821959, MDP0000822344, MDP0000822540, MDP0000822552,
MDP0000822651, MDP0000822750, MDP0000822752, MDP0000822948, MDP0000822986, MDP0000823039, MDP0000823096, MDP0000823144, MDP0000823145, MDP0000823171, MDP0000823270, MDP0000823488, MDP0000823593, MDP0000823612, MDP0000823781, MDP0000824044, MDP0000824358, MDP0000824430, MDP0000824445, MDP0000824458, MDP0000824836, MDP0000825070, MDP0000825215, MDP0000825285, MDP0000825287,
MDP0000825373, MDP0000825385, MDP0000825399, MDP0000825506, MDP0000825508, MDP0000825698, MDP0000825981, MDP0000826005, MDP0000826739, MDP0000826790, MDP0000826923, MDP0000826966, MDP0000826995, MDP0000827008, MDP0000827125, MDP0000827219, MDP0000827400, MDP0000827741, MDP0000827768, MDP0000827820, MDP0000827871, MDP0000827894, MDP0000827937, MDP0000828027, MDP0000828073,
MDP0000828243, MDP0000828287, MDP0000828513, MDP0000828532, MDP0000828654, MDP0000829076, MDP0000829242, MDP0000829503, MDP0000829768, MDP0000829803, MDP0000829925, MDP0000829998, MDP0000830155, MDP0000830309, MDP0000830555, MDP0000830958, MDP0000831145, MDP0000831346, MDP0000831481, MDP0000831487, MDP0000831501, MDP0000831518, MDP0000831931, MDP0000831988, MDP0000832104,
MDP0000832263, MDP0000832297, MDP0000832385, MDP0000832457, MDP0000832599, MDP0000832627, MDP0000832632, MDP0000832758, MDP0000832787, MDP0000832931, MDP0000832994, MDP0000833042, MDP0000833077, MDP0000833352, MDP0000833431, MDP0000833444, MDP0000833641, MDP0000833759, MDP0000833769, MDP0000833848, MDP0000834162, MDP0000834172, MDP0000834242, MDP0000834410, MDP0000834641,
MDP0000834642, MDP0000834653, MDP0000834656, MDP0000834920, MDP0000835086, MDP0000835100, MDP0000835140, MDP0000835211, MDP0000835230, MDP0000835324, MDP0000835337, MDP0000835454, MDP0000835643, MDP0000835932, MDP0000836166, MDP0000836363, MDP0000836404, MDP0000836661, MDP0000836781, MDP0000836903, MDP0000836961, MDP0000837139, MDP0000837375, MDP0000837414, MDP0000837764,
MDP0000837781, MDP0000837884, MDP0000838395, MDP0000838431, MDP0000838441, MDP0000838506, MDP0000838523, MDP0000838695, MDP0000838937, MDP0000839021, MDP0000839129, MDP0000839207, MDP0000839291, MDP0000839622, MDP0000839696, MDP0000839748, MDP0000839765, MDP0000839828, MDP0000839887, MDP0000839889, MDP0000840031, MDP0000840072, MDP0000840209, MDP0000840325, MDP0000840369,
MDP0000840525, MDP0000841002, MDP0000841134, MDP0000841456, MDP0000841489, MDP0000841642, MDP0000841703, MDP0000841913, MDP0000842063, MDP0000842146, MDP0000842151, MDP0000842264, MDP0000842286, MDP0000842413, MDP0000842521, MDP0000842545, MDP0000842796, MDP0000842877, MDP0000842983, MDP0000842997, MDP0000843015, MDP0000843033, MDP0000843169, MDP0000843722, MDP0000843744,
MDP0000843803, MDP0000843913, MDP0000843980, MDP0000844032, MDP0000844093, MDP0000844128, MDP0000844205, MDP0000844514, MDP0000844719, MDP0000844729, MDP0000844994, MDP0000845007, MDP0000845017, MDP0000845124, MDP0000845239, MDP0000845428, MDP0000845594, MDP0000845687, MDP0000845743, MDP0000845788, MDP0000845882, MDP0000846032, MDP0000846313, MDP0000846853, MDP0000846860,
MDP0000846861, MDP0000847026, MDP0000847059, MDP0000847091, MDP0000847117, MDP0000847124, MDP0000847249, MDP0000847267, MDP0000847636, MDP0000848219, MDP0000848275, MDP0000848358, MDP0000848484, MDP0000848627, MDP0000848695, MDP0000848732, MDP0000848905, MDP0000848959, MDP0000849143, MDP0000849148, MDP0000849339, MDP0000849489, MDP0000849577, MDP0000849585, MDP0000849609,
MDP0000849645, MDP0000849696, MDP0000849866, MDP0000850193, MDP0000850255, MDP0000850301, MDP0000850409, MDP0000850448, MDP0000850531, MDP0000850569, MDP0000850943, MDP0000851102, MDP0000851120, MDP0000851233, MDP0000851342, MDP0000851474, MDP0000851478, MDP0000851479, MDP0000851495, MDP0000851580, MDP0000851584, MDP0000851695, MDP0000851701, MDP0000851893, MDP0000851964,
MDP0000852158, MDP0000852165, MDP0000852204, MDP0000852271, MDP0000852334, MDP0000852436, MDP0000852477, MDP0000852479, MDP0000852480, MDP0000852699, MDP0000852706, MDP0000852747, MDP0000853072, MDP0000853106, MDP0000853127, MDP0000853274, MDP0000853319, MDP0000853426, MDP0000853441, MDP0000853499, MDP0000853517, MDP0000853535, MDP0000853568, MDP0000853654, MDP0000853812,
MDP0000853847, MDP0000853943, MDP0000854020, MDP0000854039, MDP0000854082, MDP0000854142, MDP0000854178, MDP0000854331, MDP0000854432, MDP0000854462, MDP0000854534, MDP0000854535, MDP0000854555, MDP0000854627, MDP0000854686, MDP0000854922, MDP0000854949, MDP0000855100, MDP0000855334, MDP0000855442, MDP0000855663, MDP0000855748, MDP0000855903, MDP0000855921, MDP0000855925,
MDP0000856032, MDP0000856184, MDP0000856185, MDP0000856242, MDP0000856686, MDP0000856775, MDP0000856834, MDP0000857058, MDP0000857600, MDP0000857608, MDP0000857626, MDP0000857666, MDP0000857732, MDP0000857779, MDP0000857821, MDP0000858052, MDP0000858126, MDP0000858175, MDP0000858252, MDP0000858266, MDP0000858615, MDP0000858983, MDP0000858992, MDP0000859052, MDP0000859326,
MDP0000859357, MDP0000859392, MDP0000859492, MDP0000859597, MDP0000859609, MDP0000859683, MDP0000859711, MDP0000859733, MDP0000859814, MDP0000859897, MDP0000859983, MDP0000860039, MDP0000860403, MDP0000860613, MDP0000860799, MDP0000861166, MDP0000861303, MDP0000861390, MDP0000861535, MDP0000861563, MDP0000861601, MDP0000861711, MDP0000861752, MDP0000861779, MDP0000861858,
MDP0000862091, MDP0000862363, MDP0000862504, MDP0000862532, MDP0000862557, MDP0000862901, MDP0000862966, MDP0000863013, MDP0000863027, MDP0000863082, MDP0000863151, MDP0000863352, MDP0000863404, MDP0000863498, MDP0000863593, MDP0000863730, MDP0000863745, MDP0000863893, MDP0000863899, MDP0000864240, MDP0000864452, MDP0000864502, MDP0000864511, MDP0000864524, MDP0000864594,
MDP0000864660, MDP0000864748, MDP0000864935, MDP0000864969, MDP0000865078, MDP0000865084, MDP0000865313, MDP0000865739, MDP0000865756, MDP0000865880, MDP0000865961, MDP0000865964, MDP0000866170, MDP0000866408, MDP0000866651, MDP0000866748, MDP0000866773, MDP0000867016, MDP0000867035, MDP0000867146, MDP0000867150, MDP0000867502, MDP0000867709, MDP0000867772, MDP0000867775,
MDP0000867884, MDP0000867915, MDP0000868338, MDP0000868587, MDP0000868775, MDP0000869125, MDP0000869137, MDP0000869389, MDP0000869399, MDP0000869589, MDP0000869624, MDP0000869720, MDP0000869752, MDP0000869939, MDP0000870113, MDP0000870264, MDP0000870406, MDP0000870496, MDP0000870535, MDP0000870576, MDP0000870820, MDP0000870821, MDP0000870881, MDP0000871011, MDP0000871016,
MDP0000871080, MDP0000871187, MDP0000871206, MDP0000871207, MDP0000871403, MDP0000871409, MDP0000871411, MDP0000871533, MDP0000871598, MDP0000871689, MDP0000871812, MDP0000871825, MDP0000871896, MDP0000872008, MDP0000872139, MDP0000872204, MDP0000872370, MDP0000872769, MDP0000872787, MDP0000872868, MDP0000872932, MDP0000873258, MDP0000873376, MDP0000873619, MDP0000873658,
MDP0000873797, MDP0000873893, MDP0000873928, MDP0000874020, MDP0000874252, MDP0000874419, MDP0000874637, MDP0000874800, MDP0000874875, MDP0000874879, MDP0000874895, MDP0000875111, MDP0000875237, MDP0000875341, MDP0000875481, MDP0000875522, MDP0000875621, MDP0000875654, MDP0000875783, MDP0000875863, MDP0000875888, MDP0000876089, MDP0000876280, MDP0000876630, MDP0000877136,
MDP0000877152, MDP0000877166, MDP0000877225, MDP0000877369, MDP0000877557, MDP0000877582, MDP0000878181, MDP0000878404, MDP0000878409, MDP0000878561, MDP0000878684, MDP0000878701, MDP0000878739, MDP0000878778, MDP0000878831, MDP0000878946, MDP0000879238, MDP0000879656, MDP0000879799, MDP0000879975, MDP0000880194, MDP0000880252, MDP0000880406, MDP0000880721, MDP0000880838,
MDP0000881125, MDP0000881238, MDP0000881479, MDP0000881502, MDP0000881647, MDP0000881736, MDP0000881763, MDP0000881783, MDP0000881842, MDP0000881949, MDP0000882033, MDP0000882091, MDP0000882147, MDP0000882199, MDP0000882432, MDP0000882615, MDP0000882837, MDP0000882895, MDP0000883011, MDP0000883016, MDP0000883318, MDP0000883465, MDP0000883805, MDP0000884047, MDP0000884053,
MDP0000884150, MDP0000884170, MDP0000884442, MDP0000884524, MDP0000884702, MDP0000885010, MDP0000885048, MDP0000885154, MDP0000885366, MDP0000885425, MDP0000885511, MDP0000885556, MDP0000885638, MDP0000885728, MDP0000885924, MDP0000886002, MDP0000886270, MDP0000886373, MDP0000886449, MDP0000886675, MDP0000886851, MDP0000886876, MDP0000887072, MDP0000887093, MDP0000887287,
MDP0000887330, MDP0000887687, MDP0000887754, MDP0000887768, MDP0000887913, MDP0000888043, MDP0000888053, MDP0000888095, MDP0000888237, MDP0000888412, MDP0000888428, MDP0000888429, MDP0000888788, MDP0000888928, MDP0000889159, MDP0000889163, MDP0000889223, MDP0000889413, MDP0000889414, MDP0000889482, MDP0000889625, MDP0000890000, MDP0000890106, MDP0000890434, MDP0000890680,
MDP0000890692, MDP0000890776, MDP0000890854, MDP0000891068, MDP0000891103, MDP0000891117, MDP0000891542, MDP0000891627, MDP0000891893, MDP0000892159, MDP0000892276, MDP0000892394, MDP0000892426, MDP0000892438, MDP0000892557, MDP0000893044, MDP0000893073, MDP0000893240, MDP0000893254, MDP0000893341, MDP0000893382, MDP0000893481, MDP0000893535, MDP0000893755, MDP0000893802,
MDP0000893993, MDP0000894037, MDP0000894176, MDP0000894195, MDP0000894204, MDP0000894322, MDP0000894463, MDP0000894511, MDP0000894557, MDP0000894892, MDP0000894895, MDP0000895282, MDP0000895313, MDP0000895344, MDP0000895476, MDP0000895594, MDP0000895659, MDP0000895750, MDP0000896035, MDP0000896725, MDP0000896726, MDP0000896804, MDP0000897093, MDP0000897366, MDP0000897416,
MDP0000897594, MDP0000897676, MDP0000897681, MDP0000897742, MDP0000897855, MDP0000898242, MDP0000898346, MDP0000898446, MDP0000898448, MDP0000898556, MDP0000898701, MDP0000898896, MDP0000898910, MDP0000899071, MDP0000899100, MDP0000899203, MDP0000899281, MDP0000899408, MDP0000899455, MDP0000899645, MDP0000899699, MDP0000899738, MDP0000899824, MDP0000899855, MDP0000899916,
MDP0000900004, MDP0000900024, MDP0000900326, MDP0000900369, MDP0000900383, MDP0000900582, MDP0000900762, MDP0000901134, MDP0000901164, MDP0000901315, MDP0000901729, MDP0000901976, MDP0000902119, MDP0000902121, MDP0000902193, MDP0000902329, MDP0000902602, MDP0000902635, MDP0000902642, MDP0000902760, MDP0000902781, MDP0000902960, MDP0000903122, MDP0000903197, MDP0000903256,
MDP0000903428, MDP0000903481, MDP0000903511, MDP0000903665, MDP0000903740, MDP0000903895, MDP0000903928, MDP0000904071, MDP0000904151, MDP0000904290, MDP0000904379, MDP0000904421, MDP0000904458, MDP0000904515, MDP0000904673, MDP0000904765, MDP0000904826, MDP0000904859, MDP0000905103, MDP0000905135, MDP0000905533, MDP0000905593, MDP0000905600, MDP0000905605, MDP0000905763,
MDP0000905911, MDP0000906077, MDP0000906115, MDP0000906161, MDP0000906277, MDP0000906307, MDP0000906336, MDP0000906349, MDP0000906581, MDP0000906703, MDP0000906801, MDP0000906921, MDP0000906935, MDP0000907333, MDP0000907447, MDP0000907712, MDP0000908013, MDP0000908053, MDP0000908074, MDP0000908231, MDP0000908448, MDP0000908610, MDP0000908647, MDP0000908678, MDP0000908881,
MDP0000908951, MDP0000909091, MDP0000909869, MDP0000909888, MDP0000909890, MDP0000909922, MDP0000910032, MDP0000910069, MDP0000910137, MDP0000910180, MDP0000910219, MDP0000910279, MDP0000910481, MDP0000910523, MDP0000910561, MDP0000910857, MDP0000911025, MDP0000911085, MDP0000911104, MDP0000911282, MDP0000911336, MDP0000911385, MDP0000911521, MDP0000911665, MDP0000911724,
MDP0000911785, MDP0000911918, MDP0000912059, MDP0000912081, MDP0000912127, MDP0000912146, MDP0000912491, MDP0000912495, MDP0000912600, MDP0000912733, MDP0000912917, MDP0000913030, MDP0000913105, MDP0000913269, MDP0000913331, MDP0000913340, MDP0000913578, MDP0000913661, MDP0000913709, MDP0000913740, MDP0000913810, MDP0000913920, MDP0000914084, MDP0000914085, MDP0000914180,
MDP0000914572, MDP0000915138, MDP0000915256, MDP0000915382, MDP0000915501, MDP0000915616, MDP0000915743, MDP0000915989, MDP0000916112, MDP0000916313, MDP0000916321, MDP0000916409, MDP0000916486, MDP0000916854, MDP0000916880, MDP0000916930, MDP0000917037, MDP0000917123, MDP0000917175, MDP0000917318, MDP0000917582, MDP0000917664, MDP0000917723, MDP0000917758, MDP0000917798,
MDP0000918133, MDP0000918135, MDP0000918141, MDP0000918304, MDP0000918416, MDP0000918567, MDP0000918644, MDP0000918736, MDP0000918737, MDP0000919269, MDP0000919471, MDP0000919472, MDP0000919589, MDP0000919666, MDP0000919823, MDP0000919954, MDP0000919982, MDP0000920005, MDP0000920052, MDP0000920127, MDP0000920355, MDP0000920394, MDP0000920401, MDP0000920434, MDP0000920535,
MDP0000921224, MDP0000921241, MDP0000921319, MDP0000921402, MDP0000921515, MDP0000921615, MDP0000921679, MDP0000921751, MDP0000921871, MDP0000921891, MDP0000922010, MDP0000922136, MDP0000922235, MDP0000922301, MDP0000922313, MDP0000922385, MDP0000922388, MDP0000922391, MDP0000922427, MDP0000922476, MDP0000922552, MDP0000922600, MDP0000922723, MDP0000922840, MDP0000923120,
MDP0000923127, MDP0000923150, MDP0000923305, MDP0000923521, MDP0000923579, MDP0000923601, MDP0000923690, MDP0000923777, MDP0000923780, MDP0000923872, MDP0000924218, MDP0000924331, MDP0000924418, MDP0000924440, MDP0000924696, MDP0000924843, MDP0000924875, MDP0000924923, MDP0000925092, MDP0000925147, MDP0000925168, MDP0000925349, MDP0000925426, MDP0000925483, MDP0000925561,
MDP0000925584, MDP0000925736, MDP0000926130, MDP0000926304, MDP0000926385, MDP0000926393, MDP0000926697, MDP0000927074, MDP0000927314, MDP0000927766, MDP0000927779, MDP0000927934, MDP0000928103, MDP0000928127, MDP0000928156, MDP0000928193, MDP0000928225, MDP0000928608, MDP0000928616, MDP0000928620, MDP0000928643, MDP0000928679, MDP0000928686, MDP0000928700, MDP0000928721,
MDP0000928736, MDP0000928741, MDP0000928826, MDP0000928829, MDP0000929213, MDP0000929243, MDP0000929321, MDP0000929983, MDP0000930111, MDP0000930401, MDP0000930429, MDP0000930539, MDP0000930575, MDP0000930948, MDP0000931048, MDP0000931116, MDP0000931198, MDP0000931302, MDP0000931426, MDP0000931438, MDP0000931873, MDP0000932002, MDP0000932017, MDP0000932172, MDP0000932247,
MDP0000932407, MDP0000932413, MDP0000932563, MDP0000932779, MDP0000932913, MDP0000932944, MDP0000933110, MDP0000933305, MDP0000933329, MDP0000933387, MDP0000933461, MDP0000933477, MDP0000933677, MDP0000933710, MDP0000933711, MDP0000933785, MDP0000933791, MDP0000933903, MDP0000934046, MDP0000934226, MDP0000934357, MDP0000934489, MDP0000934720, MDP0000934739, MDP0000934762,
MDP0000934840, MDP0000934866, MDP0000934869, MDP0000935111, MDP0000935120, MDP0000935169, MDP0000935667, MDP0000935671, MDP0000935789, MDP0000935969, MDP0000935996, MDP0000936198, MDP0000936458, MDP0000936573, MDP0000936591, MDP0000936748, MDP0000936761, MDP0000936915, MDP0000937045, MDP0000937142, MDP0000937158, MDP0000937193, MDP0000937220, MDP0000937221, MDP0000937290,
MDP0000937404, MDP0000937433, MDP0000937454, MDP0000937662, MDP0000937751, MDP0000937987, MDP0000938094, MDP0000938388, MDP0000938684, MDP0000938922, MDP0000939369, MDP0000939376, MDP0000939377, MDP0000939383, MDP0000939414, MDP0000939633, MDP0000939679, MDP0000940028, MDP0000940061, MDP0000940068, MDP0000940317, MDP0000940496, MDP0000940692, MDP0000940835, MDP0000940869,
MDP0000941173, MDP0000941353, MDP0000941354, MDP0000941390, MDP0000941459, MDP0000941515, MDP0000941653, MDP0000941839, MDP0000941885, MDP0000941903, MDP0000941928, MDP0000941955, MDP0000942125, MDP0000942146, MDP0000942265, MDP0000942275, MDP0000942281, MDP0000942526, MDP0000942613, MDP0000942663, MDP0000942775, MDP0000942994, MDP0000942998, MDP0000943049, MDP0000943081,
MDP0000943095, MDP0000943128, MDP0000943147, MDP0000943164, MDP0000943275, MDP0000943290, MDP0000943291, MDP0000943292, MDP0000943304, MDP0000943336, MDP0000943534, MDP0000943640, MDP0000943804, MDP0000943928, MDP0000943929, MDP0000944398, MDP0000944503, MDP0000944874, MDP0000944973, MDP0000945007, MDP0000945028, MDP0000945064, MDP0000945091, MDP0000945169, MDP0000945267,
MDP0000945293, MDP0000945325, MDP0000945338, MDP0000945492, MDP0000945518, MDP0000945679, MDP0000945764, MDP0000945794, MDP0000945841, MDP0000946084, MDP0000946091, MDP0000946378, MDP0000946445, MDP0000946476, MDP0000946489, MDP0000946507, MDP0000946614, MDP0000946683, MDP0000946733, MDP0000946841, MDP0000946923, MDP0000947222, MDP0000947249, MDP0000947262, MDP0000947420,
MDP0000947449, MDP0000947478, MDP0000947568, MDP0000947616, MDP0000947647, MDP0000948085, MDP0000948214, MDP0000948331, MDP0000948404, MDP0000948518, MDP0000948562, MDP0000948597, MDP0000948598, MDP0000948665, MDP0000948690, MDP0000948727, MDP0000948924, MDP0000948929, MDP0000949327, MDP0000949412, MDP0000949486, MDP0000949534, MDP0000949591, MDP0000949683, MDP0000949917,
MDP0000950057, MDP0000950363, MDP0000950533, MDP0000950554, MDP0000950559, MDP0000950568, MDP0000950652, MDP0000950664, MDP0000950843, MDP0000950870, MDP0000950876, MDP0000950999, MDP0000951501, MDP0000951615, MDP0000951638, MDP0000951793, MDP0000951795, MDP0000951799, MDP0000951802, MDP0000951848, MDP0000951858, MDP0000951901, MDP0000952005, MDP0000952156, MDP0000952177

Regulon: MDP0000321222 targets
